Organism: Helianthus annuus
Source: MapMan bin assignment (PLAZA 5.0)

Genes assigned to this bin (9):
HanXRQChr02g0047731, HanXRQChr04g0125071, HanXRQChr06g0179301, HanXRQChr07g0202271, HanXRQChr08g0222191, HanXRQChr12g0369361, HanXRQChr13g0406431, HanXRQChr15g0464101, HanXRQChr17g0561481

MapMan bin: Solute transport > carrier-mediated transport > DMT superfamily > NST-TPT group > nucleotide sugar transporter (UUAT)
Identifier: 24.2.1.1.11
Parent bin: Solute transport > carrier-mediated transport > DMT superfamily > NST-TPT group
